Pyrimidine salvage in Photobacterium profundum SS9

Genome GCF_000196255.1 (Gammaproteobacteria); 10 of 11 orthologous groups present.

- Cdd, Cytidine deaminase (COG0295; EC 3.5.4.5): PBPR_RS08585 (WP_011218408.1, 295 aa)
- SsnA, Cytosine deaminase (COG0402; EC 3.5.4.1): PBPR_RS09790 (WP_011218638.1, 438 aa), PBPR_RS09850 (WP_011218649.1, 442 aa), PBPR_RS11390 (WP_011218922.1, 445 aa), PBPR_RS11515 (WP_011218943.1, 454 aa), PBPR_RS25330 (WP_011221420.1, 429 aa)
- Upp, Uracil phosphoribosyltransferase (COG0035; EC 2.4.2.9): PBPR_RS14800 (WP_011219520.1, 208 aa)
- Udk, Uridine kinase (COG0572; EC 2.7.1.48): PBPR_RS05925 (WP_041394676.1, 214 aa)
- DeoA, Thymidine phosphorylase (COG0213; EC 2.4.2.4): PBPR_RS03210 (WP_011217401.1, 443 aa)
- NrdB, Ribonucleotide reductase beta subunit (COG0208; EC 1.17.4.1): PBPR_RS12515 (WP_011219125.1, 377 aa)
- NrdA, Ribonucleotide reductase alpha subunit (COG0209; EC 1.17.4.1): PBPR_RS10860 (WP_011218832.1, 716 aa), PBPR_RS12510 (WP_011219124.1, 753 aa)
- Tdk, Thymidine kinase (COG1435; EC 2.7.1.21): PBPR_RS05500 (WP_011217828.1, 192 aa)
- Udp, Uridine phosphorylase (COG2820; EC 2.4.2.3): PBPR_RS06185 (WP_011217962.1, 255 aa), PBPR_RS07295 (WP_011218165.1, 251 aa)
- URH1, Pyrimidine-specific ribonucleoside hydrolase (COG1957; EC 3.2.2.8): PBPR_RS10465 (WP_011218759.1, 310 aa), PBPR_RS25545 (WP_011221459.1, 322 aa)
Not found in this genome: PyrR (COG2065)
